Target: A6HM54
Organism: Rattus norvegicus (translated from human by orthology)
Identifier: A6HM54

Regulation collected from pathway and interaction resources:
- A6KB14 inhibits A6HM54 [HPRD, SIGNOR; PMID 9111364]
- Signalling regulators without a cited paper, each activates A6HM54: A0A8I6G4X0 [Wang]
- A6HM54 induces transcription of A6HM54 [ExTRI, NTNU.Curated; PMID 11763998, 11929847, 18086710, 19212323, 21504905]
- Pitx2 (Pituitary homeobox 2) induces transcription of A6HM54 [ExTRI, TFactS; PMID 11763998, 11929847, 21504905, 23349981]
- A6KB14 represses transcription of A6HM54 [ExTRI, GEREDB, NTNU.Curated; PMID 11763998]
- Foxj1 induces transcription of A6HM54 [ExTRI, NTNU.Curated; PMID 21504905]
- Foxp3 regulates transcription of A6HM54 [HTRIdb; PMID 20554955]
- Kmt2a induces transcription of A6HM54 [Pavlidis2021; PMID 19212323]